A KEGG organism pathway
Organism: Microbacterium terricola (Prokaryotes > Bacteria > Actinomycetota > Microbacterium)
Derived from the reference map by orthology, which does not show that the pathway is active here.
Only part of this genome's gene assignments is listed here.

Reactions:
- Chloroacetaldehyde => Chloroacetic acid. Chloroacetaldehyde + NAD+ + H2O <=> Chloroacetic acid + NADH + H+ (R05286, EC 1.2.1.3). Catalysed by aldehyde dehydrogenase (NAD+): OAU46_10245.
- trans-3-Chloroallyl aldehyde => trans-3-Chloroacrylic acid. trans-3-Chloroallyl aldehyde + H2O <=> trans-3-Chloroacrylic acid + 2 H+ (R05237, EC 1.2.1.3). Catalysed by aldehyde dehydrogenase (NAD+): OAU46_10245.
- cis-3-Chloroallyl aldehyde => cis-3-Chloroacrylic acid. cis-3-Chloroallyl aldehyde + H2O <=> cis-3-Chloroacrylic acid + 2 H+ (R05238, EC 1.2.1.3). Catalysed by aldehyde dehydrogenase (NAD+): OAU46_10245.

Name of this pathway: Chloroalkane and chloroalkene degradation - Microbacterium terricola
KEGG pathway mtec00625
Class: Metabolism > Xenobiotics biodegradation and metabolism
